ecModel_batch_curated (Yeast-Species-GEMs, ec_Lachancea_fermentati_GEM): Glyoxylate and dicarboxylate metabolism
Organism: Lachancea fermentati
70 reactions and 28 genes.

1. malate synthase, EC 2.3.3.9
   acetyl-CoA + glyoxylate + H2O -> (S)-malate + CoA + H+  (peroxisome)
   Genes: A0A1G4MEY8_LACFM

2. malate dehydrogenase, peroxisomal (No1)
   (S)-malate [peroxisome] + NAD [peroxisome] + 1.5432e-05 prot_A0A1G4MAC3 [cytoplasm] -> H+ [peroxisome] + NADH [peroxisome] + oxaloacetate [peroxisome]
   Genes: A0A1G4MAC3_LACFM

3. citrate synthase, peroxisomal, EC 2.3.3.16
   acetyl-CoA + H2O + oxaloacetate -> citrate + CoA + H+  (peroxisome)
   Genes: A0A1G4MFA4_LACFM

4. malate dehydrogenase, peroxisomal (reversible) (No1)
   H+ [peroxisome] + NADH [peroxisome] + oxaloacetate [peroxisome] + 6.101e-08 prot_A0A1G4MAC3 [cytoplasm] -> (S)-malate [peroxisome] + NAD [peroxisome]
   Genes: A0A1G4MAC3_LACFM

5. N-formyl-L-kynurenine amidohydrolase, EC 3.5.1.9
   H2O + N-formyl-L-kynurenine -> formate + H+ + L-kynurenine  (cytoplasm)
   Genes: A0A1G4MGD3_LACFM

6. formate dehydrogenase, EC 1.2.1.2
   formate + NAD -> CO2 + NADH  (cytoplasm)
   Genes: Lachancea_fermentati@Seq_1916 or Lachancea_fermentati@Seq_4708

7. catalase (No1)
   2 hydrogen peroxide + 2.2222e-09 prot_A0A1G4M6N1 -> 2 H2O + oxygen  (cytoplasm)
   Genes: A0A1G4M6N1_LACFM

8. catalase (arm)
   2 hydrogen peroxide -> pmet_r_0256  (peroxisome)
   Genes: A0A1G4MGH2_LACFM or A0A1G4MI45_LACFM

9. catalase (No1)
   pmet_r_0256 [peroxisome] + 2.2222e-09 prot_A0A1G4MGH2 [cytoplasm] -> 2 H2O [peroxisome] + oxygen [peroxisome]
   Genes: A0A1G4MGH2_LACFM

10. catalase (No2)
   pmet_r_0256 [peroxisome] + 2.2222e-09 prot_A0A1G4MI45 [cytoplasm] -> 2 H2O [peroxisome] + oxygen [peroxisome]
   Genes: A0A1G4MI45_LACFM

11. glutamine synthetase (No1)
   ammonium + ATP + L-glutamate + 3.9124e-05 prot_A0A1G4M8Q1 -> ADP + H+ + L-glutamine + phosphate  (cytoplasm)
   Genes: A0A1G4M8Q1_LACFM

12. pyruvate dehydrogenase (No1)
   CoA [mitochondrion] + NAD [mitochondrion] + pyruvate [mitochondrion] + 3.9739e-06 prot_A0A1G4M885 [cytoplasm] + 3.9739e-06 prot_A0A1G4M705 [cytoplasm] + 3.9739e-06 prot_A0A1G4M9M1 [cytoplasm] + 3.9739e-06 prot_A0A1G4ME52 [cytoplasm] + 3.9739e-06 prot_A0A1G4MKI1 [cytoplasm] -> acetyl-CoA [mitochondrion] + CO2 [mitochondrion] + NADH [mitochondrion]
   Genes: A0A1G4M9M1_LACFM and A0A1G4MKI1_LACFM and A0A1G4M885_LACFM and A0A1G4M705_LACFM and A0A1G4ME52_LACFM

13. acetyl-CoA C-acetyltransferase, EC 2.3.1.9
   2 acetyl-CoA -> acetoacetyl-CoA + CoA  (mitochondrion)
   Genes: A0A1G4MJJ4_LACFM

14. acetyl-CoA C-acetyltransferase (reversible), EC 2.3.1.9
   acetoacetyl-CoA + CoA -> 2 acetyl-CoA  (mitochondrion)
   Genes: A0A1G4MJJ4_LACFM

15. citrate synthase, EC 2.3.3.1
   acetyl-CoA + H2O + oxaloacetate -> citrate + CoA + H+  (mitochondrion)
   Genes: A0A1G4MFA4_LACFM

16. citrate to cis-aconitate(3-) (arm)
   citrate -> pmet_r_0302  (mitochondrion)
   Genes: A0A1G4MGT4_LACFM or A0A1G4MAY9_LACFM

17. citrate to cis-aconitate(3-) (No1)
   1.382e-10 prot_A0A1G4MGT4 [cytoplasm] + pmet_r_0302 [mitochondrion] -> cis-aconitate [mitochondrion] + H2O [mitochondrion]
   Genes: A0A1G4MGT4_LACFM

18. cis-aconitate(3-) to isocitrate (arm)
   cis-aconitate + H2O -> pmet_r_0280  (mitochondrion)
   Genes: A0A1G4MGT4_LACFM or A0A1G4MAY9_LACFM

19. cis-aconitate(3-) to isocitrate (No1)
   pmet_r_0280 [mitochondrion] + 1.382e-10 prot_A0A1G4MGT4 [cytoplasm] -> isocitrate [mitochondrion]
   Genes: A0A1G4MGT4_LACFM

20. cis-aconitate(3-) to isocitrate (reversible) (arm)
   isocitrate -> pmet_r_0280_REV  (mitochondrion)
   Genes: A0A1G4MGT4_LACFM or A0A1G4MAY9_LACFM

21. cis-aconitate(3-) to isocitrate (reversible) (No1)
   1.382e-10 prot_A0A1G4MGT4 [cytoplasm] + pmet_r_0280_REV [mitochondrion] -> cis-aconitate [mitochondrion] + H2O [mitochondrion]
   Genes: A0A1G4MGT4_LACFM

22. citrate to cis-aconitate(3-) (reversible) (arm)
   cis-aconitate + H2O -> pmet_r_0302_REV  (mitochondrion)
   Genes: A0A1G4MGT4_LACFM or A0A1G4MAY9_LACFM

23. citrate to cis-aconitate(3-) (reversible) (No1)
   1.382e-10 prot_A0A1G4MGT4 [cytoplasm] + pmet_r_0302_REV [mitochondrion] -> citrate [mitochondrion]
   Genes: A0A1G4MGT4_LACFM

24. citrate to cis-aconitate(3-) (reversible) (No2)
   1.382e-10 prot_A0A1G4MAY9 [cytoplasm] + pmet_r_0302_REV [mitochondrion] -> citrate [mitochondrion]
   Genes: A0A1G4MAY9_LACFM

25. cis-aconitate(3-) to isocitrate (reversible) (No2)
   1.382e-10 prot_A0A1G4MAY9 [cytoplasm] + pmet_r_0280_REV [mitochondrion] -> cis-aconitate [mitochondrion] + H2O [mitochondrion]
   Genes: A0A1G4MAY9_LACFM

26. cis-aconitate(3-) to isocitrate (No2)
   pmet_r_0280 [mitochondrion] + 1.382e-10 prot_A0A1G4MAY9 [cytoplasm] -> isocitrate [mitochondrion]
   Genes: A0A1G4MAY9_LACFM

27. citrate to cis-aconitate(3-) (No2)
   1.382e-10 prot_A0A1G4MAY9 [cytoplasm] + pmet_r_0302 [mitochondrion] -> cis-aconitate [mitochondrion] + H2O [mitochondrion]
   Genes: A0A1G4MAY9_LACFM

28. tetrahydrofolate aminomethyltransferase (No1)
   5,10-methenyl-THF [mitochondrion] + H2O [mitochondrion] + 3.0899e-07 prot_A0A1G4M885 [cytoplasm] + 3.0899e-07 prot_A0A1G4M992 [cytoplasm] + 3.0899e-07 prot_A0A1G4MCK6 [cytoplasm] + 3.0899e-07 prot_A0A1G4MCM7 [cytoplasm] -> 5-formyltetrahydrofolic acid [mitochondrion] + H+ [mitochondrion]
   Genes: A0A1G4MCK6_LACFM and A0A1G4MCM7_LACFM and A0A1G4M885_LACFM and A0A1G4M992_LACFM

29. acetyl-CoA C-acetyltransferase, EC 2.3.1.9
   2 acetyl-CoA -> acetoacetyl-CoA + CoA  (cytoplasm)
   Genes: A0A1G4MJJ4_LACFM

30. acetyl-CoA C-acetyltransferase (reversible), EC 2.3.1.9
   acetoacetyl-CoA + CoA -> 2 acetyl-CoA  (cytoplasm)
   Genes: A0A1G4MJJ4_LACFM

31. malate synthase, EC 2.3.3.9
   acetyl-CoA + glyoxylate + H2O -> (S)-malate + CoA + H+  (cytoplasm)
   Genes: A0A1G4MEY8_LACFM

32. alanine glyoxylate aminotransferase, EC 2.6.1.44
   glyoxylate + L-alanine -> L-glycine + pyruvate  (cytoplasm)
   Genes: A0A1G4M8B2_LACFM

33. glycine hydroxymethyltransferase (reversible) (arm)
   5,10-methylenetetrahydrofolate + H2O + L-glycine -> pmet_r_0502_REV  (cytoplasm)
   Genes: A0A1G4MFD8_LACFM or A0A1G4M8D1_LACFM

34. glycine hydroxymethyltransferase (reversible) (No1)
   1.7581e-05 prot_A0A1G4MFD8 + pmet_r_0502_REV -> L-serine + THF  (cytoplasm)
   Genes: A0A1G4MFD8_LACFM

35. glycine hydroxymethyltransferase (arm)
   L-serine + THF -> pmet_r_0502  (cytoplasm)
   Genes: A0A1G4MFD8_LACFM or A0A1G4M8D1_LACFM

36. glycine hydroxymethyltransferase (No1)
   pmet_r_0502 + 1.8519e-05 prot_A0A1G4MFD8 -> 5,10-methylenetetrahydrofolate + H2O + L-glycine  (cytoplasm)
   Genes: A0A1G4MFD8_LACFM

37. glycine hydroxymethyltransferase (No2)
   pmet_r_0502 + 1.8519e-05 prot_A0A1G4M8D1 -> 5,10-methylenetetrahydrofolate + H2O + L-glycine  (cytoplasm)
   Genes: A0A1G4M8D1_LACFM

38. glycine hydroxymethyltransferase (reversible) (No2)
   1.7581e-05 prot_A0A1G4M8D1 + pmet_r_0502_REV -> L-serine + THF  (cytoplasm)
   Genes: A0A1G4M8D1_LACFM

39. isocitrate lyase, EC 4.1.3.1, 4.1.3.30
   isocitrate -> glyoxylate + succinate  (cytoplasm)
   Genes: A0A1G4M7S5_LACFM

40. citrate to cis-aconitate(3-), cytoplasmic (arm)
   citrate -> pmet_r_0303  (cytoplasm)
   Genes: A0A1G4MGT4_LACFM or A0A1G4MAY9_LACFM

41. citrate to cis-aconitate(3-), cytoplasmic (No1)
   1.382e-10 prot_A0A1G4MGT4 + pmet_r_0303 -> cis-aconitate + H2O  (cytoplasm)
   Genes: A0A1G4MGT4_LACFM

42. cis-aconitate(3-) to isocitrate (arm)
   cis-aconitate + H2O -> pmet_r_2305  (cytoplasm)
   Genes: A0A1G4MGT4_LACFM or A0A1G4MAY9_LACFM

43. cis-aconitate(3-) to isocitrate (No1)
   1.382e-10 prot_A0A1G4MGT4 + pmet_r_2305 -> isocitrate  (cytoplasm)
   Genes: A0A1G4MGT4_LACFM

44. cis-aconitate(3-) to isocitrate (reversible) (arm)
   isocitrate -> pmet_r_2305_REV  (cytoplasm)
   Genes: A0A1G4MGT4_LACFM or A0A1G4MAY9_LACFM

45. cis-aconitate(3-) to isocitrate (reversible) (No1)
   1.382e-10 prot_A0A1G4MGT4 + pmet_r_2305_REV -> cis-aconitate + H2O  (cytoplasm)
   Genes: A0A1G4MGT4_LACFM

46. citrate to cis-aconitate(3-), cytoplasmic (reversible) (arm)
   cis-aconitate + H2O -> pmet_r_0303_REV  (cytoplasm)
   Genes: A0A1G4MGT4_LACFM or A0A1G4MAY9_LACFM

47. citrate to cis-aconitate(3-), cytoplasmic (reversible) (No1)
   1.382e-10 prot_A0A1G4MGT4 + pmet_r_0303_REV -> citrate  (cytoplasm)
   Genes: A0A1G4MGT4_LACFM

48. citrate to cis-aconitate(3-), cytoplasmic (reversible) (No2)
   1.382e-10 prot_A0A1G4MAY9 + pmet_r_0303_REV -> citrate  (cytoplasm)
   Genes: A0A1G4MAY9_LACFM

49. cis-aconitate(3-) to isocitrate (reversible) (No2)
   1.382e-10 prot_A0A1G4MAY9 + pmet_r_2305_REV -> cis-aconitate + H2O  (cytoplasm)
   Genes: A0A1G4MAY9_LACFM

50. cis-aconitate(3-) to isocitrate (No2)
   1.382e-10 prot_A0A1G4MAY9 + pmet_r_2305 -> isocitrate  (cytoplasm)
   Genes: A0A1G4MAY9_LACFM

51. citrate to cis-aconitate(3-), cytoplasmic (No2)
   1.382e-10 prot_A0A1G4MAY9 + pmet_r_0303 -> cis-aconitate + H2O  (cytoplasm)
   Genes: A0A1G4MAY9_LACFM

52. glycine cleavage system (No1)
   L-glycine [mitochondrion] + NAD [mitochondrion] + THF [mitochondrion] + 3.0899e-07 prot_A0A1G4M885 [cytoplasm] + 3.0899e-07 prot_A0A1G4M992 [cytoplasm] + 3.0899e-07 prot_A0A1G4MCK6 [cytoplasm] + 3.0899e-07 prot_A0A1G4MCM7 [cytoplasm] -> 5,10-methylenetetrahydrofolate [mitochondrion] + ammonium [mitochondrion] + CO2 [mitochondrion] + NADH [mitochondrion]
   Genes: A0A1G4MCK6_LACFM and A0A1G4MCM7_LACFM and A0A1G4M885_LACFM and A0A1G4M992_LACFM

53. glycine hydroxymethyltransferase (reversible) (arm)
   5,10-methylenetetrahydrofolate + H2O + L-glycine -> pmet_r_0503_REV  (mitochondrion)
   Genes: A0A1G4MFD8_LACFM or A0A1G4M8D1_LACFM

54. glycine hydroxymethyltransferase (reversible) (No1)
   1.7581e-05 prot_A0A1G4MFD8 [cytoplasm] + pmet_r_0503_REV [mitochondrion] -> L-serine [mitochondrion] + THF [mitochondrion]
   Genes: A0A1G4MFD8_LACFM

55. glycine hydroxymethyltransferase (arm)
   L-serine + THF -> pmet_r_0503  (mitochondrion)
   Genes: A0A1G4MFD8_LACFM or A0A1G4M8D1_LACFM

56. glycine hydroxymethyltransferase (No1)
   1.8519e-05 prot_A0A1G4MFD8 [cytoplasm] + pmet_r_0503 [mitochondrion] -> 5,10-methylenetetrahydrofolate [mitochondrion] + H2O [mitochondrion] + L-glycine [mitochondrion]
   Genes: A0A1G4MFD8_LACFM

57. glycine-cleavage complex (lipoamide) (No1)
   H+ [mitochondrion] + L-glycine [mitochondrion] + lipoamide [mitochondrion] + 4.2801e-07 prot_A0A1G4M885 [cytoplasm] + 4.2801e-07 prot_A0A1G4M992 [cytoplasm] + 4.2801e-07 prot_A0A1G4MCK6 [cytoplasm] + 4.2801e-07 prot_A0A1G4MCM7 [cytoplasm] -> CO2 [mitochondrion] + S(8)-aminomethyldihydrolipoamide [mitochondrion]
   Genes: A0A1G4MCK6_LACFM and A0A1G4MCM7_LACFM and A0A1G4M885_LACFM and A0A1G4M992_LACFM

58. glycine-cleavage system (lipoamide) (No1)
   S(8)-aminomethyldihydrolipoamide [mitochondrion] + THF [mitochondrion] + 3.0899e-07 prot_A0A1G4M885 [cytoplasm] + 3.0899e-07 prot_A0A1G4M992 [cytoplasm] + 3.0899e-07 prot_A0A1G4MCK6 [cytoplasm] + 3.0899e-07 prot_A0A1G4MCM7 [cytoplasm] -> 5,10-methylenetetrahydrofolate [mitochondrion] + ammonium [mitochondrion] + dihydrolipoamide [mitochondrion]
   Genes: A0A1G4MCK6_LACFM and A0A1G4MCM7_LACFM and A0A1G4M885_LACFM and A0A1G4M992_LACFM

59. glycine-cleavage complex (lipoamide) (arm)
   dihydrolipoamide + NAD -> pmet_r_0505  (mitochondrion)
   Genes: (A0A1G4MCK6_LACFM and A0A1G4MCM7_LACFM and A0A1G4M885_LACFM and A0A1G4M992_LACFM) or (A0A1G4MJZ1_LACFM and A0A1G4M885_LACFM and A0A1G4ME35_LACFM)

60. glycine-cleavage complex (lipoamide) (No1)
   3.0899e-07 prot_A0A1G4M885 [cytoplasm] + 3.0899e-07 prot_A0A1G4M992 [cytoplasm] + 3.0899e-07 prot_A0A1G4MCK6 [cytoplasm] + 3.0899e-07 prot_A0A1G4MCM7 [cytoplasm] + pmet_r_0505 [mitochondrion] -> H+ [mitochondrion] + lipoamide [mitochondrion] + NADH [mitochondrion]
   Genes: A0A1G4MCK6_LACFM and A0A1G4MCM7_LACFM and A0A1G4M885_LACFM and A0A1G4M992_LACFM

61. oxoglutarate dehydrogenase (lipoamide) (No1)
   2-oxoglutarate [mitochondrion] + H+ [mitochondrion] + lipoamide [mitochondrion] + 4.2801e-07 prot_A0A1G4M885 [cytoplasm] + 4.2801e-07 prot_A0A1G4ME35 [cytoplasm] + 4.2801e-07 prot_A0A1G4MJZ1 [cytoplasm] -> CO2 [mitochondrion] + S(8)-succinyldihydrolipoamide [mitochondrion]
   Genes: A0A1G4MJZ1_LACFM and A0A1G4M885_LACFM and A0A1G4ME35_LACFM

62. oxoglutarate dehydrogenase (dihydrolipoamide S-succinyltransferase) (No1)
   CoA [mitochondrion] + S(8)-succinyldihydrolipoamide [mitochondrion] + 3.0899e-07 prot_A0A1G4M885 [cytoplasm] + 3.0899e-07 prot_A0A1G4ME35 [cytoplasm] + 3.0899e-07 prot_A0A1G4MJZ1 [cytoplasm] -> dihydrolipoamide [mitochondrion] + succinyl-CoA [mitochondrion]
   Genes: A0A1G4MJZ1_LACFM and A0A1G4M885_LACFM and A0A1G4ME35_LACFM

63. glycine-cleavage complex (lipoamide) (No2)
   3.0899e-07 prot_A0A1G4M885 [cytoplasm] + pmet_r_0505 [mitochondrion] + 3.0899e-07 prot_A0A1G4ME35 [cytoplasm] + 3.0899e-07 prot_A0A1G4MJZ1 [cytoplasm] -> H+ [mitochondrion] + lipoamide [mitochondrion] + NADH [mitochondrion]
   Genes: A0A1G4MJZ1_LACFM and A0A1G4M885_LACFM and A0A1G4ME35_LACFM

64. glycine-cleavage complex (lipoylprotein) (No1)
   H+ [mitochondrion] + L-glycine [mitochondrion] + lipoylprotein [mitochondrion] + 3.0899e-07 prot_A0A1G4M885 [cytoplasm] + 3.0899e-07 prot_A0A1G4M992 [cytoplasm] + 3.0899e-07 prot_A0A1G4MCK6 [cytoplasm] + 3.0899e-07 prot_A0A1G4MCM7 [cytoplasm] -> CO2 [mitochondrion] + S(8)-aminomethyldihydrolipoylprotein [mitochondrion]
   Genes: A0A1G4MCK6_LACFM and A0A1G4MCM7_LACFM and A0A1G4M885_LACFM and A0A1G4M992_LACFM

65. glycine-cleavage complex (lipoylprotein) (No1)
   S(8)-aminomethyldihydrolipoylprotein [mitochondrion] + THF [mitochondrion] + 3.0899e-07 prot_A0A1G4M885 [cytoplasm] + 3.0899e-07 prot_A0A1G4M992 [cytoplasm] + 3.0899e-07 prot_A0A1G4MCK6 [cytoplasm] + 3.0899e-07 prot_A0A1G4MCM7 [cytoplasm] -> 5,10-methylenetetrahydrofolate [mitochondrion] + ammonium [mitochondrion] + dihydrolipoylprotein [mitochondrion]
   Genes: A0A1G4MCK6_LACFM and A0A1G4MCM7_LACFM and A0A1G4M885_LACFM and A0A1G4M992_LACFM

66. glycine-cleavage complex (lipoylprotein) (No1)
   dihydrolipoylprotein [mitochondrion] + NAD [mitochondrion] + 3.0899e-07 prot_A0A1G4M885 [cytoplasm] + 3.0899e-07 prot_A0A1G4M992 [cytoplasm] + 3.0899e-07 prot_A0A1G4MCK6 [cytoplasm] + 3.0899e-07 prot_A0A1G4MCM7 [cytoplasm] -> H+ [mitochondrion] + lipoylprotein [mitochondrion] + NADH [mitochondrion]
   Genes: A0A1G4MCK6_LACFM and A0A1G4MCM7_LACFM and A0A1G4M885_LACFM and A0A1G4M992_LACFM

67. glycine hydroxymethyltransferase (No2)
   1.8519e-05 prot_A0A1G4M8D1 [cytoplasm] + pmet_r_0503 [mitochondrion] -> 5,10-methylenetetrahydrofolate [mitochondrion] + H2O [mitochondrion] + L-glycine [mitochondrion]
   Genes: A0A1G4M8D1_LACFM

68. glycine hydroxymethyltransferase (reversible) (No2)
   1.7581e-05 prot_A0A1G4M8D1 [cytoplasm] + pmet_r_0503_REV [mitochondrion] -> L-serine [mitochondrion] + THF [mitochondrion]
   Genes: A0A1G4M8D1_LACFM

69. malate dehydrogenase (No1)
   (S)-malate [mitochondrion] + NAD [mitochondrion] + 1.5432e-05 prot_A0A1G4MAS0 [cytoplasm] -> H+ [mitochondrion] + NADH [mitochondrion] + oxaloacetate [mitochondrion]
   Genes: A0A1G4MAS0_LACFM

70. malate dehydrogenase (reversible) (No1)
   H+ [mitochondrion] + NADH [mitochondrion] + oxaloacetate [mitochondrion] + 6.101e-08 prot_A0A1G4MAS0 [cytoplasm] -> (S)-malate [mitochondrion] + NAD [mitochondrion]
   Genes: A0A1G4MAS0_LACFM